Pyrimidine salvage in Gemmatirosa kalamazoonensis KBS708

Genome GCF_000522985.1 (Other_Bacteria); 9 of 11 orthologous groups present.

- Cdd, Cytidine deaminase (COG0295; EC 3.5.4.5): J421_RS15535 (WP_025412099.1, 146 aa)
- SsnA, Cytosine deaminase (COG0402; EC 3.5.4.1): J421_RS04205 (WP_201773097.1, 408 aa), J421_RS12945 (WP_025411603.1, 448 aa)
- Upp, Uracil phosphoribosyltransferase (COG0035; EC 2.4.2.9): J421_RS05295 (WP_025410128.1, 219 aa)
- PyrR, Uracil phosphoribosyltransferase (COG2065; EC 2.4.2.9): J421_RS15770 (WP_025412142.1, 186 aa)
- Udk, Uridine kinase (COG0572; EC 2.7.1.48): J421_RS19380 (WP_025412825.1, 209 aa), J421_RS31275 (WP_025415073.1, 216 aa)
- DeoA, Thymidine phosphorylase (COG0213; EC 2.4.2.4): J421_RS13605 (WP_025411726.1, 443 aa)
- NrdA, Ribonucleotide reductase alpha subunit (COG0209; EC 1.17.4.1): J421_RS14260 (WP_025411853.1, 849 aa)
- Tdk, Thymidine kinase (COG1435; EC 2.7.1.21): J421_RS13450 (WP_025411695.1, 203 aa)
- URH1, Pyrimidine-specific ribonucleoside hydrolase (COG1957; EC 3.2.2.8): J421_RS31005 (WP_104023624.1, 342 aa)
Not found in this genome: NrdB (COG0208), Udp (COG2820)
